Protein modification > phosphorylation > CAMK protein kinase superfamily > protein kinase (CRK)
Selaginella moellendorffii, MapMan bin assignment (PLAZA 5.0)

Identifier: 18.4.5.5
Parent bin: Protein modification > phosphorylation > CAMK protein kinase superfamily

Genes assigned to this bin (2):
- SMO145G0095
- SMO367G0274
